CMP-3-deoxy-D-manno-octulosonate biosynthesis in Phyllobacterium myrsinacearum

Class: Nucleotide-sugar biosynthesis. Proteins placed by automatic annotation (unreviewed entries).

Sub-pathway: CMP-3-deoxy-D-manno-octulosonate from 3-deoxy-D-manno-octulosonate and CTP
Step 1 of 1: 3-deoxy-manno-octulosonate cytidylyltransferase (EC 2.7.7.38). Genes: kdsB (C5750_21695, A0A2S9JCL3), kdsB (FHW16_000951, A0A839EEU4)
  3-deoxy-alpha-D-manno-oct-2-ulosonate + CTP = CMP-3-deoxy-beta-D-manno-octulosonate + diphosphate [RHEA:23448]
